Tricarboxylic acid cycle in Ooceraea biroi

Class: Carbohydrate metabolism. Proteins placed by automatic annotation (unreviewed entries).

Sub-pathway: isocitrate from oxaloacetate
Step 1 of 2: citrate synthase (unknown stereospecificity) (EC 2.3.3.16); citrate (Si)-synthase (EC 2.3.3.1). Genes: X777_03377 (A0A026X2M5)
  oxaloacetate + acetyl-CoA + H2O = citrate + CoA + H(+) [RHEA:16845]
Step 2 of 2: aconitate hydratase (EC 4.2.1.3). Genes: X777_07463 (A0A026X5E9)
  citrate = D-threo-isocitrate [RHEA:10336]

Sub-pathway: succinate from succinyl-CoA (ligase route)
Step 1 of 1: succinate--CoA ligase (ADP-forming) (EC 6.2.1.5); succinate--CoA ligase (GDP-forming) (EC 6.2.1.4). Genes: X777_15560 (A0A026VUF0), X777_02336 (A0A026WKZ7), X777_02337 (A0A026WLB3)
  succinate + ATP + CoA = succinyl-CoA + ADP + phosphate [RHEA:17661]
  GTP + succinate + CoA = succinyl-CoA + GDP + phosphate [RHEA:22120]
Step 1 of 1: succinate--CoA ligase (GDP-forming) (EC 6.2.1.4). Genes: X777_03678 (A0A026WJ19)
  GTP + succinate + CoA = succinyl-CoA + GDP + phosphate [RHEA:22120]

Sub-pathway: fumarate from succinate (eukaryal route)
Step 1 of 1: succinate dehydrogenase (EC 1.3.5.1). Genes: X777_15165 (A0A026VWE4), X777_12919 (A0A026VYM8), X777_12921 (A0A026W1E3)
  a quinone + succinate = fumarate + a quinol [RHEA:40523]

Not placed at a step:
Other members. Genes: X777_09775 (A0A026W671)
